# RNA biosynthesis > RNA polymerase II-dependent transcription > transcription elongation > SPT6-IWS1 transcription elongation complex > component SPT6

Organism: Tripterygium wilfordii
Source: MapMan bin assignment (PLAZA 5.0)

Genes assigned to this bin (2):
- TWI53G2001
- TWI77G0284

Identifier: 15.3.5.4.1
Parent bin: RNA biosynthesis > RNA polymerase II-dependent transcription > transcription elongation > SPT6-IWS1 transcription elongation complex
